Heme biosynthesis in Sphaerotilus sulfidivorans D-507

Genome GCF_008329925.1 (Betaproteobacteria); 12 of 14 orthologous groups present.

- GlnS, Glutamyl-tRNA synthetase (COG0008; EC 6.1.1.17): EWH46_RS03455 (WP_256365870.1, 306 aa), EWH46_RS05930 (WP_149503103.1, 464 aa), EWH46_RS10120 (WP_149503794.1, 607 aa)
  tRNA(Glu) + L-glutamate + ATP = L-glutamyl-tRNA(Glu) + AMP + diphosphate
- HemA, Glutamyl-tRNA reductase (COG0373; EC 1.2.1.70): EWH46_RS02855 (WP_149502576.1, 427 aa)
  (S)-4-amino-5-oxopentanoate + tRNA(Glu) + NADP(+) = L-glutamyl-tRNA(Glu) + NADPH + H(+)
- HemL, Glutamate-1-semialdehyde aminotransferase (COG0001; EC 5.4.3.8): EWH46_RS01520 (WP_149502351.1, 430 aa), EWH46_RS08320 (WP_149503499.1, 451 aa)
  (S)-4-amino-5-oxopentanoate = 5-aminolevulinate
- HemB, Delta-aminolevulinic acid dehydratase (porphobilinogen synthase) (COG0113; EC 4.2.1.24): EWH46_RS16710 (WP_149504861.1, 335 aa)
  2 5-aminolevulinate = porphobilinogen + 2 H2O + H(+)
- HemC, Porphobilinogen deaminase (COG0181; EC 2.5.1.61): EWH46_RS13040 (WP_244954303.1, 319 aa)
  4 porphobilinogen + H2O = hydroxymethylbilane + 4 NH4(+)
- HemD, Uroporphyrinogen-III synthase (COG1587; EC 4.2.1.75): EWH46_RS13035 (WP_149504292.1, 268 aa)
  hydroxymethylbilane = uroporphyrinogen III + H2O
- HemE, Uroporphyrinogen-III decarboxylase (COG0407; EC 4.1.1.37): EWH46_RS02250 (WP_149502470.1, 360 aa)
  uroporphyrinogen III + 4 H(+) = coproporphyrinogen III + 4 CO2
- HemF, Coproporphyrinogen III oxidase, oxygen-dependent (COG0408; EC 1.3.3.3): EWH46_RS09765 (WP_149503732.1, 328 aa)
  coproporphyrinogen III + O2 + 2 H(+) = protoporphyrinogen IX + 2 CO2 + 2 H2O
- HemN, Coproporphyrinogen III oxidase, SAM-dependent (COG0635; EC 1.3.98.3): EWH46_RS05755 (WP_149503074.1, 478 aa), EWH46_RS13235 (WP_149504316.1, 409 aa)
  coproporphyrinogen III + 2 S-adenosyl-L-methionine = protoporphyrinogen IX + 2 5'-deoxyadenosine + 2 L-methionine + 2 CO2
- HemY, Protoporphyrinogen IX oxidase (COG1232; EC 1.3.3.4): EWH46_RS01320 (WP_149502322.1, 540 aa)
  protoporphyrinogen IX + 3 O2 = protoporphyrin IX + 3 H2O2
- HemJ, Protoporphyrinogen oxidase HemJ (COG1981; EC 1.3.99.-): EWH46_RS17050 (WP_149504925.1, 146 aa)
- HemH, Protoheme ferro-lyase (ferrochelatase) (COG0276; EC 4.99.1.1): EWH46_RS05175 (WP_149502980.1, 365 aa)
Not found in this genome: FldA (COG0716), CysG2 (COG1648)
